Organism: Cryomorpha ignava. Proteins placed by automatic annotation (unreviewed entries).

Sub-pathway: adenosylcobalamin from cob(II)yrinate a,c-diamide
Step 2 of 7: corrinoid adenosyltransferase (EC 2.5.1.17). Genes: G3O08_06050 (A0A7K3WN34)
  2 cob(II)yrinate a,c diamide + reduced [electron-transfer flavoprotein] + 2 ATP = 2 adenosylcob(III)yrinate a,c-diamide + 2 triphosphate + oxidized [electron-transfer flavoprotein] + 3 H(+) [RHEA:11528]
  2 cob(II)alamin + reduced [electron-transfer flavoprotein] + 2 ATP = 2 adenosylcob(III)alamin + 2 triphosphate + oxidized [electron-transfer flavoprotein] + 3 H(+) [RHEA:28671]

Pathway: adenosylcobalamin biosynthesis (cofactor biosynthesis) in Cryomorpha ignava.
